Organism: Pogona vitticeps. Proteins placed by automatic annotation (unreviewed entries).

Member: cytochrome-c oxidase (EC 7.1.1.9). Genes: CO1 (Q5CD63)
  4 Fe(II)-[cytochrome c] + O2 + 8 H(+)(in) = 4 Fe(III)-[cytochrome c] + 2 H2O + 4 H(+)(out) [RHEA:11436]
Other members. Genes: COX7C (A0A6J0SSU0), COX5A (A0A6J0VAF1)

Pathway: oxidative phosphorylation (energy metabolism) in Pogona vitticeps.
